Butirosin and neomycin biosynthesis in Toxoplasma gondii ME49
Subsystem of Path2Models BMID000000140399, a genome-scale metabolic model of Toxoplasma gondii ME49. It holds 1 reaction and 1 gene.
The model assigns no subsystems; reactions are grouped by the KEGG pathway of their KEGG reaction, so a group may be only a fragment of its pathway. Arrows are two-way because the pipeline did not curate directions.

reaction | equation | compartment | EC | gene rule | PMID
ATP:D-glucose 6-phosphotransferase | H(+) + beta-D-glucose 6-phosphate(2-) + ADP <-> ATP + D-glucopyranose | intracellular | 2.7.1.1, 2.7.1.2 | TGME49_265450 | -